# C5-Branched dibasic acid metabolism - Novosphingobium aromaticivorans
KEGG pathway nar00660
Organism: Novosphingobium aromaticivorans (Prokaryotes > Bacteria > Alphaproteobacteria > Novosphingobium)
Projected from a reference pathway through KEGG orthologs, so not all of it need apply to this organism.
Class: Metabolism > Carbohydrate metabolism

Isoleucine biosynthesis, pyruvate => 2-oxobutanoate (module M00535, partly present)
1. Pyruvate => (R)-2-Methylmalate. Reaction R07399. No gene is listed for this step.
2. (R)-2-Methylmalate <=> 2-Methylmaleate. (R)-2-Methylmalate <=> 2-Methylmaleate + H2O (R03896, EC 4.2.1.35). Catalysed by 3-isopropylmalate/(R)-2-methylmalate dehydratase large subunit: Saro_1170; 3-isopropylmalate/(R)-2-methylmalate dehydratase small subunit: Saro_1173.
3. 2-Methylmaleate <=> D-erythro-3-Methylmalate. 2-Methylmaleate + H2O <=> D-erythro-3-Methylmalate (R03898, EC 4.2.1.35). Catalysed by 3-isopropylmalate/(R)-2-methylmalate dehydratase large subunit: Saro_1170; 3-isopropylmalate/(R)-2-methylmalate dehydratase small subunit: Saro_1173.
4. D-erythro-3-Methylmalate <=> 2-Oxobutanoate. 2-Oxobutanoate + CO2 + NADH + H+ <=> D-erythro-3-Methylmalate + NAD+ (R00994, EC 1.1.1.85). Catalysed by 3-isopropylmalate dehydrogenase: Saro_2662.

Further reactions
  Pyruvate => Parapyruvate. Parapyruvate <=> 2 Pyruvate (R00008, EC 4.1.3.17). Catalysed by 4-hydroxy-4-methyl-2-oxoglutarate aldolase: Saro_2817.
  Pyruvate => (S)-2-Acetolactate. (S)-2-Acetolactate + CO2 <=> 2 Pyruvate (R00226, EC 2.2.1.6). Catalysed by acetolactate synthase I/II/III large subunit: Saro_2261, Saro_2379; acetolactate synthase I/III small subunit: Saro_2262.
  Itaconate <=> Itaconyl-CoA. ATP + Itaconate + CoA <=> ADP + Orthophosphate + Itaconyl-CoA (R02404, EC 6.2.1.5). Catalysed by succinyl-CoA synthetase alpha subunit: Saro_1181; succinyl-CoA synthetase beta subunit: Saro_3170.
  Itaconyl-CoA <=> Itaconate. Succinyl-CoA + Itaconate <=> Succinate + Itaconyl-CoA (R02407, EC 2.8.3.-). Catalysed by itaconate CoA-transferase: Saro_1579.
